A KEGG organism pathway
Organism: Corynebacterium lujinxingii (Prokaryotes > Bacteria > Actinomycetota > Corynebacterium)
Derived from the reference map by orthology, which does not show that the pathway is active here.

Reaction sequence 1 (genes listed for only part of it)
(1) GTP => 2,5-Diamino-6-(5-phospho-D-ribosylamino)pyrimidin-4(3H)-one. GTP + 4 H2O <=> Formate + 2,5-Diamino-6-(5-phospho-D-ribosylamino)pyrimidin-4(3H)-one + 2 Orthophosphate (R00425, EC 3.5.4.25). Catalysed by 3,4-dihydroxy 2-butanone 4-phosphate synthase / GTP cyclohydrolase II: IAU68_06260.
(2) 2,5-Diamino-6-(5-phospho-D-ribosylamino)pyrimidin-4(3H)-one => 5-Amino-6-(5'-phosphoribosylamino)uracil. 2,5-Diamino-6-(5-phospho-D-ribosylamino)pyrimidin-4(3H)-one + H2O <=> 5-Amino-6-(5'-phosphoribosylamino)uracil + Ammonia (R03459, EC 3.5.4.26). Catalysed by diaminohydroxyphosphoribosylaminopyrimidine deaminase / 5-amino-6-(5-phosphoribosylamino)uracil reductase: ribD (IAU68_06270).
(3) 5-Amino-6-(5'-phosphoribosylamino)uracil => 5-Amino-6-(5'-phospho-D-ribitylamino)uracil. 5-Amino-6-(5'-phospho-D-ribitylamino)uracil + NADP+ <=> 5-Amino-6-(5'-phosphoribosylamino)uracil + NADPH + H+ (R03458, EC 1.1.1.193). Catalysed by diaminohydroxyphosphoribosylaminopyrimidine deaminase / 5-amino-6-(5-phosphoribosylamino)uracil reductase: ribD.
(4) 5-Amino-6-(5'-phospho-D-ribitylamino)uracil => 5-Amino-6-(1-D-ribitylamino)uracil. Reaction R07280. No gene is listed for this step.
(5) New starting compound: D-Ribulose 5-phosphate => L-3,4-Dihydroxybutan-2-one 4-phosphate. D-Ribulose 5-phosphate <=> L-3,4-Dihydroxybutan-2-one 4-phosphate + Formate (R07281, EC 4.1.99.12). Catalysed by 3,4-dihydroxy 2-butanone 4-phosphate synthase / GTP cyclohydrolase II: IAU68_06260.
(6) 5-Amino-6-(1-D-ribitylamino)uracil + L-3,4-Dihydroxybutan-2-one 4-phosphate => 6,7-Dimethyl-8-(D-ribityl)lumazine. 5-Amino-6-(1-D-ribitylamino)uracil + L-3,4-Dihydroxybutan-2-one 4-phosphate <=> 6,7-Dimethyl-8-(D-ribityl)lumazine + 2 H2O + Orthophosphate (R04457, EC 2.5.1.78). Catalysed by 6,7-dimethyl-8-ribityllumazine synthase: IAU68_06255.
(7) 6,7-Dimethyl-8-(D-ribityl)lumazine => Riboflavin. 2 6,7-Dimethyl-8-(D-ribityl)lumazine <=> Riboflavin + 5-Amino-6-(1-D-ribitylamino)uracil (R00066, EC 2.5.1.9). Catalysed by riboflavin synthase: IAU68_06265.
(8) Riboflavin => FMN. ATP + Riboflavin <=> ADP + FMN (R00549, EC 2.7.1.26). Catalysed by riboflavin kinase / FMN adenylyltransferase: IAU68_07350.
(9) FMN => FAD. ATP + FMN <=> Diphosphate + FAD (R00161, EC 2.7.7.2). Catalysed by riboflavin kinase / FMN adenylyltransferase: IAU68_07350.

This pathway is Riboflavin metabolism - Corynebacterium lujinxingii.
KEGG pathway cluj00740
Class: Metabolism > Metabolism of cofactors and vitamins
